# Sulfur relay system - Flavisolibacter tropicus
KEGG pathway fla04122
Organism: Flavisolibacter tropicus (Prokaryotes > Bacteria > Bacteroidota > Flavisolibacter)
Derived from the reference map by orthology, which does not show that the pathway is active here.
Class: Genetic Information Processing > Folding, sorting and degradation

Ubiquitin and ubiquitin-like proteins (Ubls) are signalling messengers that control many cellular functions, such as cell proliferation, apoptosis, and DNA repair. It is suggested that Ub-protein modification evolved from prokaryotic sulfurtransfer systems. Molybdenum cofactor (Moco) and thiamin are sulfur-containing cofactors whose biosynthesis includes a key sulfur transfer step that uses unique sulfur carrier proteins, MoaD and ThiS. Ubiquitin, MoaD, and ThiS are all structurally related proteins whose C-termini are activated through adenylation by homologous E1-like enzymes. s2T biosynthesis may share similar chemistry with Moco and thiamin synthesis. In Saccharomyces cerevisiae, Urm1 and Uba4 function as part of a ubl protein conjugation system, though they have sequence homology to bacterial sulfur-transfer enzymes and the ability to function in sulfur transfer.

Interactions and regulation (reference wiring, genes placed by orthology)
- SY85_06775 [iscS]/SY85_11945 [iscS]/SY85_13440 [iscS] activates SY85_22205 [TST].

Genes
- SY85_06775: cysteine desulfurase [K04487; EC 2.8.1.7]
- SY85_11945: cysteine desulfurase [K04487; EC 2.8.1.7]
- SY85_13440: cysteine desulfurase [K04487; EC 2.8.1.7]
- SY85_22205: sulfurtransferase [K01011; EC 2.8.1.1, 2.8.1.2]
- SY85_07200: thiouridylase [K00566; EC 2.8.1.13]
